(S)-allantoin degradation in Blattella germanica

Class: Nitrogen metabolism. Proteins placed by automatic annotation (unreviewed entries).

Sub-pathway: allantoate from (S)-allantoin
Step 1 of 1: allantoinase (EC 3.5.2.5). Genes: ALLase (A0A068TK19)
  (S)-allantoin + H2O = allantoate + H(+) [RHEA:17029]
